A KEGG organism pathway
Organism: Shouchella hunanensis (Prokaryotes > Bacteria > Bacilli > Shouchella)
The steps and any description are KEGG's general ones. This genome's genes are matched to them by orthology.

Genes:
- PQ477_11355: alpha-mannosidase [K01191; EC 3.2.1.24]
- PQ477_05685: glucosaminidase domain-containing protein [K23989; EC 3.2.1.96]
- PQ477_11350: alpha-L-fucosidase [K01206; EC 3.2.1.51]

Name of this pathway: Other glycan degradation - Shouchella hunanensis
KEGG pathway shua00511
Class: Metabolism > Glycan biosynthesis and metabolism
